MapMan bin: RNA biosynthesis > transcriptional regulation > transcriptional co-regulator (OFP)
Species: Glycine max
Database: MapMan bin assignment (MapMan store resource 533)
Identifier: 15.5.54
Parent bin: RNA biosynthesis > transcriptional regulation

Genes assigned to this bin (43):
- glyma.01g200600
- glyma.08g206800
- glyma.12g187500
- glyma.15g086300
- glyma.19g197700
- LOC100527123 (ovate transcriptional repressor domain-containing protein)
- LOC100527503 (transcription repressor ovate-like protein)
- LOC100776613 (transcription repressor OFP8-like)
- LOC100777653 (transcription repressor OFP14)
- LOC100780926 (transcription repressor OFP1)
- LOC100784032 (transcription repressor OFP4)
- LOC100785362 (transcription repressor OFP3)
- LOC100786450 (transcription repressor OFP6)
- LOC100794362 (transcription repressor OFP5)
- LOC100794572 (transcription repressor OFP2)
- LOC100797854 (transcription repressor OFP1)
- LOC100798120 (transcription repressor OFP4)
- LOC100803791 (transcription repressor OFP13)
- LOC100803805 (transcription repressor OFP1)
- LOC100804319 (transcription repressor OFP6)
- LOC100806620 (transcription repressor OFP13)
- LOC100816044 (transcription repressor OFP15)
- LOC100817790 (transcription repressor OFP1)
- LOC100818531 (transcription repressor OFP6)
- LOC100819861 (transcription repressor OFP8)
- LOC102659610 (transcription repressor OFP16)
- LOC102660065 (transcription repressor OFP6)
- LOC102660213 (transcription repressor OFP16)
- LOC102662518 (transcription repressor OFP7)
- LOC102663086 (transcription repressor OFP16)
- LOC102663136 (probable transcription repressor OFP9)
- LOC102663296 (transcription repressor OFP16)
- LOC102666239 (transcription repressor OFP5)
- LOC102666713 (transcription repressor OFP7)
- LOC102666896 (transcription repressor OFP12)
- LOC102667780 (transcription repressor OFP6)
- LOC102667886 (transcription repressor OFP12)
- LOC102668773 (transcription repressor OFP13)
- LOC102670259 (transcription repressor OFP10)
- LOC106797222 (transcription repressor OFP6)
- LOC106798868 (transcription repressor OFP5)
- LOC106799316 (transcription repressor OFP8)
- LOC112999988 (probable transcription repressor OFP9)
